# Protein biosynthesis > ribosome biogenesis > small ribosomal subunit (SSU) > SSU proteome > component RPS29

Organism: Malus domestica
Source: MapMan bin assignment (PLAZA 5.0)

Genes assigned to this bin (7):
MD10G1103200, MD15G1072100, MD05G1097200, MD08G1087300, MD15G1072200, MD05G1000600, MD03G1239600

Identifier: 17.1.3.1.31
Parent bin: Protein biosynthesis > ribosome biogenesis > small ribosomal subunit (SSU) > SSU proteome
